External stimuli response > pathogen > defense mechanisms > systemic acquired resistance (SAR) > regulatory protein (CBP60/SARD)
Triticum turgidum, MapMan bin assignment (PLAZA 5.0)

Identifier: 26.9.3.1.4
Parent bin: External stimuli response > pathogen > defense mechanisms > systemic acquired resistance (SAR)

Genes assigned to this bin (30):
TRITD5Bv1G045190, TRITD6Av1G024800, TRITD6Bv1G038020, TRITD5Av1G048480, TRITD5Bv1G047150, TRITD5Bv1G207350, TRITD6Av1G184390, TRITD3Bv1G012020, TRITD5Av1G048390, TRITD1Bv1G015340, TRITD6Av1G056010, TRITD6Av1G114800, TRITD5Av1G051270, TRITD4Bv1G117040, TRITD2Bv1G156390, TRITD5Av1G211160, TRITD5Av1G211170, TRITD3Bv1G280120, TRITD5Bv1G207400, TRITD6Bv1G066900, TRITD5Av1G235190, TRITD3Bv1G223270, TRITD4Av1G056910, TRITD5Av1G211140, TRITD6Bv1G110690,
TRITD3Av1G008730, TRITD2Av1G190610, TRITD5Bv1G207340, TRITD5Bv1G234440, TRITD5Bv1G045320
